One subsystem of EMBL GEMs Hylemonella gracilis ATCC 19624, a genome-scale metabolic model of Hylemonella gracilis ATCC 19624: 23 reactions and 21 genes.
The model file names no subsystems; reactions are grouped by the subsystem or pathway that their identifiers have in BiGG, VMH, KEGG or MetaCyc, so a group may be only a fragment of its pathway.

- L-Aspartate + GTP + IMP → N6-(1,2-Dicarboxyethyl)-AMP + GDP + 2 H+ + Phosphate in the cytosol. Adenylosuccinate synthase (EC 6.3.4.4), encoded by WP_006297987.1.
- N6-(1,2-Dicarboxyethyl)-AMP ⇌ AMP + Fumarate in the cytosol. Adenylsuccinate lyase (EC 4.3.2.2), encoded by WP_006298990.1.
- (S)-2-[5-Amino-1-(5-phospho-D-ribosyl)imidazole-4-carboxamido]succinate ⇌ 5-Amino-1-(5-Phospho-D-ribosyl)imidazole-4-carboxamide + Fumarate in the cytosol. Adenylosuccinate lyase (EC 4.3.2.2), encoded by WP_006298990.1.
- 10-Formyltetrahydrofolate + 5-Amino-1-(5-Phospho-D-ribosyl)imidazole-4-carboxamide ⇌ 5-Formamido-1-(5-phospho-D-ribosyl)imidazole-4-carboxamide + 5,6,7,8-Tetrahydrofolate in the cytosol. Phosphoribosylaminoimidazolecarboxamide formyltransferase (EC 2.1.2.3), encoded by WP_006298122.1.
- H2O + IMP ⇌ 5-Formamido-1-(5-phospho-D-ribosyl)imidazole-4-carboxamide in the cytosol. IMP cyclohydrolase (EC 3.5.4.10), encoded by WP_006298122.1.
- 10-Formyltetrahydrofolate + N1-(5-Phospho-D-ribosyl)glycinamide ⇌ N2-Formyl-N1-(5-phospho-D-ribosyl)glycinamide + H+ + 5,6,7,8-Tetrahydrofolate in the cytosol. Phosphoribosylglycinamide formyltransferase (EC 2.1.2.2), encoded by WP_006299288.1.
- ATP + N2-Formyl-N1-(5-phospho-D-ribosyl)glycinamide + L-Glutamine + H2O → ADP + 2-(Formamido)-N1-(5-phospho-D-ribosyl)acetamidine + L-Glutamate + H+ + Phosphate in the cytosol. Phosphoribosylformylglycinamidine synthase (EC 6.3.5.3), encoded by WP_006296946.1.
- ATP + 2-(Formamido)-N1-(5-phospho-D-ribosyl)acetamidine → ADP + 5-amino-1-(5-phospho-D-ribosyl)imidazole + 2 H+ + Phosphate in the cytosol. Phosphoribosylaminoimidazole synthase (EC 6.3.3.1), encoded by WP_006296248.1.
- 5-amino-1-(5-phospho-D-ribosyl)imidazole + ATP + Bicarbonate → 5-phosphoribosyl-5-carboxyaminoimidazole + ADP + H+ + Phosphate in the cytosol. Phosphoribosylaminoimidazole carboxylase (EC 6.3.4.18), encoded by WP_006299533.1.
- 5-amino-1-(5-phospho-D-ribosyl)imidazole-4-carboxylate ⇌ 5-phosphoribosyl-5-carboxyaminoimidazole in the cytosol. Phosphoribosylaminoimidazole carboxylase (mutase rxn) (EC 5.4.99.18), encoded by WP_006299534.1.
- L-Aspartate + Carbamoyl phosphate → N-Carbamoyl-L-aspartate + H+ + Phosphate in the cytosol. Aspartate carbamoyltransferase (EC 2.1.3.2), encoded by WP_006298131.1.
- (S)-Dihydroorotate + H2O ⇌ N-Carbamoyl-L-aspartate + H+ in the cytosol. Dihydroorotase (EC 3.5.2.3), encoded by WP_006296583.1 or WP_006298132.1.
- ATP + L-Glutamine + H2O + UTP → ADP + CTP + L-Glutamate + 2 H+ + Phosphate in the cytosol. CTP synthase (glutamine) (EC 6.3.4.2), encoded by WP_006296022.1.
- (S)-Dihydroorotate + Ubiquinone-8 → Orotate + Ubiquinol-8 in the cytosol. Dihydoorotic acid dehydrogenase (quinone8), encoded by WP_006298607.1.
- Orotidine 5'-phosphate + Diphosphate ⇌ Orotate + 5-Phospho-alpha-D-ribose 1-diphosphate in the cytosol. Orotate phosphoribosyltransferase (EC 2.4.2.10), encoded by WP_006297744.1.
- L-Glutamine + H2O + 5-Phospho-alpha-D-ribose 1-diphosphate → L-Glutamate + Diphosphate + 5-Phospho-beta-D-ribosylamine in the cytosol. Glutamine phosphoribosyldiphosphate amidotransferase (EC 2.4.2.14), encoded by WP_006297629.1.
- ATP + Glycine + 5-Phospho-beta-D-ribosylamine ⇌ ADP + N1-(5-Phospho-D-ribosyl)glycinamide + H+ + Phosphate in the cytosol. Phosphoribosylglycinamide synthase (EC 6.3.4.13), encoded by WP_006296058.1.
- (S)-Dihydroorotate + Menaquinone 8 → Menaquinol 8 + Orotate in the cytosol. Dihydroorotic acid (menaquinone-8), encoded by WP_006298607.1.
- (S)-Dihydroorotate + O2 → Hydrogen peroxide + Orotate in the cytosol. Dihydoorotic acid dehydrogenase  irreversible (EC 1.3.99.11), encoded by WP_006298607.1.
- H2O + IMP + NAD+ → H+ + NADH + Xanthosine 5'-phosphate in the cytosol. IMP dehydrogenase (EC 1.1.1.205), encoded by WP_006296644.1 or WP_006299223.1.
- ATP + L-Glutamine + H2O + Xanthosine 5'-phosphate → AMP + L-Glutamate + GMP + 2 H+ + Diphosphate in the cytosol. GMP synthase (EC 6.3.5.2), encoded by WP_006296645.1.
- H+ + Orotidine 5'-phosphate → CO2 + UMP in the cytosol. Orotidine-5'-phosphate decarboxylase (EC 4.1.1.23), encoded by WP_006299462.1.
- 5-amino-1-(5-phospho-D-ribosyl)imidazole-4-carboxylate + L-Aspartate + ATP → (S)-2-[5-Amino-1-(5-phospho-D-ribosyl)imidazole-4-carboxamido]succinate + ADP + H+ + Phosphate in the cytosol. Phosphoribosylaminoimidazolesuccinocarboxamide synthase (EC 6.3.2.6), encoded by WP_006299537.1.

Genes: WP_006298990.1, WP_006297987.1, WP_006298122.1, WP_006299533.1, WP_006299534.1, WP_006298131.1, WP_006296022.1, WP_006298607.1, WP_006296583.1, WP_006298132.1, WP_006299288.1, WP_006297629.1, WP_006296645.1, WP_006296644.1, WP_006299223.1, WP_006299462.1, WP_006297744.1, WP_006296058.1, WP_006296248.1, WP_006299537.1, WP_006296946.1

Subsystem: Purine and Pyrimidine Biosynthesis